Pyruvate fermentation to lactate in Koleobacter methoxysyntrophicus

Class: Fermentation. Proteins placed by automatic annotation (unreviewed entries).

Sub-pathway: (S)-lactate from pyruvate
Step 1 of 1: L-lactate dehydrogenase (EC 1.1.1.27). Genes: ldhP (H0A61_02092, A0A8A0RN75)
  (S)-lactate + NAD(+) = pyruvate + NADH + H(+) [RHEA:23444]
